A KEGG organism pathway
Organism: Sphingopyxis macrogoltabida 203 (Prokaryotes > Bacteria > Alphaproteobacteria > Sphingopyxis)
The steps and any description are KEGG's general ones. This genome's genes are matched to them by orthology.

[Interactions and regulation (reference wiring, genes placed by orthology)]
  LH19_19140 [ptsH] activates LH19_19135 [manXa] by phosphorylation.
  LH19_19135 [manXa] is linked to D-Mannose 6-phosphate (relation type not given).
  D-Mannose is linked to LH19_19135 [manXa] (relation type not given).
  Nitrogen is linked to LH19_23980 [ptsN] (relation type not given).

[Genes]
  LH19_19140: serine kinase [K02784]
  LH19_19135: PTS fructose transporter subunit IIA [K02793; EC 2.7.1.191]
  LH19_02225: peptidase [K08484; EC 2.7.3.9]
  LH19_23980: PTS lactose transporter subunit IIC [K02806; EC 2.7.1.-]

The pathway described above: Phosphotransferase system (PTS) - Sphingopyxis macrogoltabida 203
KEGG pathway smaz02060
Class: Environmental Information Processing > Membrane transport
